One subsystem of EMBL GEMs Caldithrix abyssi DSM 13497 LF13, a genome-scale metabolic model of Caldithrix abyssi DSM 13497 LF13: 87 reactions and 21 genes.
The model file names no subsystems; reactions are grouped by the subsystem or pathway that their identifiers have in BiGG, VMH, KEGG or MetaCyc, so a group may be only a fragment of its pathway.

1. 1,2 diacylglycerol transport via flipping (periplasm to cytoplasm, n-C12:0)
   1,2-Diacyl-sn-glycerol (didodecanoyl, n-C12:0) [periplasm] => 1,2-Diacyl-sn-glycerol (didodecanoyl, n-C12:0) [cytosol]

2. 1,2 diacylglycerol transport via flipping (periplasm to cytoplasm, n-C14:0)
   1,2-Diacyl-sn-glycerol (ditetradecanoyl, n-C14:0) [periplasm] => 1,2-Diacyl-sn-glycerol (ditetradecanoyl, n-C14:0) [cytosol]

3. 1,2 diacylglycerol transport via flipping (periplasm to cytoplasm, n-C14:1)
   1,2-Diacyl-sn-glycerol (ditetradec-7-enoyl, n-C14:1) [periplasm] => 1,2-Diacyl-sn-glycerol (ditetradec-7-enoyl, n-C14:1) [cytosol]

4. 1,2 diacylglycerol transport via flipping (periplasm to cytoplasm, n-C16:0)
   1,2-Diacyl-sn-glycerol (dihexadecanoyl, n-C16:0) [periplasm] => 1,2-Diacyl-sn-glycerol (dihexadecanoyl, n-C16:0) [cytosol]

5. 1,2 diacylglycerol transport via flipping (periplasm to cytoplasm, n-C16:1)
   1,2-Diacyl-sn-glycerol (dihexadec-9-enoyl, n-C16:1) [periplasm] => 1,2-Diacyl-sn-glycerol (dihexadec-9-enoyl, n-C16:1) [cytosol]

6. 1,2 diacylglycerol transport via flipping (periplasm to cytoplasm, n-C18:0)
   1,2-Diacyl-sn-glycerol (dioctadecanoyl, n-C18:0) [periplasm] => 1,2-Diacyl-sn-glycerol (dioctadecanoyl, n-C18:0) [cytosol]

7. 1,2 diacylglycerol transport via flipping (periplasm to cytoplasm, n-C18:1)
   1,2-Diacyl-sn-glycerol (dioctadec-11-enoyl, n-C18:1) [periplasm] => 1,2-Diacyl-sn-glycerol (dioctadec-11-enoyl, n-C18:1) [cytosol]

8. 2-Acyl-sn-glycero-3-phosphoethanolamine (n-C12:0) transporter via facilitated diffusion (periplasm)
   2-Acyl-sn-glycero-3-phosphoethanolamine (n-C12:0) [periplasm] => 2-Acyl-sn-glycero-3-phosphoethanolamine (n-C12:0) [cytosol]

9. 2-Acyl-sn-glycero-3-phosphoethanolamine (n-C14:0) transporter via facilitated diffusion (periplasm)
   2-Acyl-sn-glycero-3-phosphoethanolamine (n-C14:0) [periplasm] => 2-Acyl-sn-glycero-3-phosphoethanolamine (n-C14:0) [cytosol]

10. 2-Acyl-sn-glycero-3-phosphoethanolamine (n-C14:1) transporter via facilitated diffusion (periplasm)
   2-Acyl-sn-glycero-3-phosphoethanolamine (n-C14:1) [periplasm] => 2-Acyl-sn-glycero-3-phosphoethanolamine (n-C14:1) [cytosol]

11. 2-Acyl-sn-glycero-3-phosphoethanolamine (n-C16:1) transporter via facilitated diffusion (periplasm)
   2-Acyl-sn-glycero-3-phosphoethanolamine (n-C16:1) [periplasm] => 2-Acyl-sn-glycero-3-phosphoethanolamine (n-C16:1) [cytosol]

12. 2-Acyl-sn-glycero-3-phosphoethanolamine (n-C18:0) transporter via facilitated diffusion (periplasm)
   2-Acyl-sn-glycero-3-phosphoethanolamine (n-C18:0) [periplasm] => 2-Acyl-sn-glycero-3-phosphoethanolamine (n-C18:0) [cytosol]

13. 2-Acyl-sn-glycero-3-phosphoethanolamine (n-C18:1) transporter via facilitated diffusion (periplasm)
   2-Acyl-sn-glycero-3-phosphoethanolamine (n-C18:1) [periplasm] => 2-Acyl-sn-glycero-3-phosphoethanolamine (n-C18:1) [cytosol]

14. 2-Acyl-sn-glycero-3-phosphoglycerol (n-C12:0) transporter via facilitated diffusion (periplasm)
   2-Acyl-sn-glycero-3-phosphoglycerol (n-C12:0) [periplasm] => 2-Acyl-sn-glycero-3-phosphoglycerol (n-C12:0) [cytosol]

15. 2-Acyl-sn-glycero-3-phosphoglycerol (n-C14:0) transporter via facilitated diffusion (periplasm)
   2-Acyl-sn-glycero-3-phosphoglycerol (n-C14:0) [periplasm] => 2-Acyl-sn-glycero-3-phosphoglycerol (n-C14:0) [cytosol]

16. 2-Acyl-sn-glycero-3-phosphoglycerol (n-C14:1) transporter via facilitated diffusion (periplasm)
   2-Acyl-sn-glycero-3-phosphoglycerol (n-C14:1) [periplasm] => 2-Acyl-sn-glycero-3-phosphoglycerol (n-C14:1) [cytosol]

17. 2-Acyl-sn-glycero-3-phosphoglycerol (n-C16:0) transporter via facilitated diffusion (periplasm)
   2-Acyl-sn-glycero-3-phosphoglycerol (n-C16:0) [periplasm] => 2-Acyl-sn-glycero-3-phosphoglycerol (n-C16:0) [cytosol]

18. 2-Acyl-sn-glycero-3-phosphoglycerol (n-C16:1) transporter via facilitated diffusion (periplasm)
   2-Acyl-sn-glycero-3-phosphoglycerol (n-C16:1) [periplasm] => 2-Acyl-sn-glycero-3-phosphoglycerol (n-C16:1) [cytosol]

19. 2-Acyl-sn-glycero-3-phosphoglycerol (n-C18:0) transporter via facilitated diffusion (periplasm)
   2-Acyl-sn-glycero-3-phosphoglycerol (n-C18:0) [periplasm] => 2-Acyl-sn-glycero-3-phosphoglycerol (n-C18:0) [cytosol]

20. 2-Acyl-sn-glycero-3-phosphoglycerol (n-C18:1) transporter via facilitated diffusion (periplasm)
   2-Acyl-sn-glycero-3-phosphoglycerol (n-C18:1) [periplasm] => 2-Acyl-sn-glycero-3-phosphoglycerol (n-C18:1) [cytosol]

21. 3OXOADPt LPAREN pp RPAREN
   H+ [periplasm] + 3-Oxoadipate [periplasm] <=> H+ [cytosol] + 3-Oxoadipate [cytosol]

22. 4 hydroxyphenylacetate transport in via proton symport periplasm
   H+ [periplasm] + 4-Hydroxyphenylacetate [periplasm] => H+ [cytosol] + 4-Hydroxyphenylacetate [cytosol]

23. Na+/Acetate symport (periplasm)
   Acetate [periplasm] + Sodium [periplasm] <=> Acetate [cytosol] + Sodium [cytosol]

24. Adenine transport via proton symport (reversible) (periplasm)
   Adenine [periplasm] + H+ [periplasm] <=> Adenine [cytosol] + H+ [cytosol]
   Genes: WP_006927407.1

25. D-alanyl-D-alanine (DalaDala) transport via ABC system (periplasm)
   ATP [cytosol] + H2O [cytosol] + D-Alanyl-D-alanine [periplasm] => ADP [cytosol] + D-Alanyl-D-alanine [cytosol] + H+ [cytosol] + Phosphate [cytosol]

26. L-asparagine reversible transport via proton symport (periplasm)
   L-Asparagine [periplasm] + H+ [periplasm] <=> L-Asparagine [cytosol] + H+ [cytosol]

27. L-aspartate transport in via proton symport (periplasm)
   L-Aspartate [periplasm] + H+ [periplasm] => L-Aspartate [cytosol] + H+ [cytosol]
   Genes: WP_006927662.1

28. Butanol transport via proton symport (periplasm)
   H+ [periplasm] + Butanol [periplasm] <=> H+ [cytosol] + Butanol [cytosol]

29. Cadmium (Cd+2) transport out via proton antiport (periplasm)
   Cadmium [cytosol] + H+ [periplasm] + Potassium [periplasm] => H+ [cytosol] + Potassium [cytosol] + Cadmium [periplasm]
   Genes: (WP_006926841.1 and WP_006927946.1 and WP_052304156.1 and WP_081475025.1) or (WP_006926841.1 and WP_006930331.1 and WP_006930332.1 and WP_006930333.1) or (WP_006927545.1 and WP_006927946.1 and WP_052304156.1 and WP_081475025.1) or (WP_006927545.1 and WP_006930331.1 and WP_006930332.1 and WP_006930333.1)

30. Chitobiose transport via PEP:Pyr PTS (periplasm)
   Phosphoenolpyruvate [cytosol] + N,N'-diacetylchitobiose [periplasm] => Diacetylchitobiose-6-phosphate [cytosol] + Pyruvate [cytosol]
   Genes: WP_006927926.1

31. CO2 transporter via diffusion (periplasm)
   CO2 [periplasm] <=> CO2 [cytosol]
   Genes: none (spontaneous)

32. Cobalt transport out via proton antiporter (periplasm)
   Co2+ [cytosol] + H+ [periplasm] + Potassium [periplasm] => H+ [cytosol] + Potassium [cytosol] + Co2+ [periplasm]
   Genes: (WP_006926841.1 and WP_006927946.1 and WP_052304156.1 and WP_081475025.1) or (WP_006926841.1 and WP_006930331.1 and WP_006930332.1 and WP_006930333.1) or (WP_006927545.1 and WP_006927946.1 and WP_052304156.1 and WP_081475025.1) or (WP_006927545.1 and WP_006930331.1 and WP_006930332.1 and WP_006930333.1)

33. D-alanine transport in via proton symport (periplasm)
   D-Alanine [periplasm] + H+ [periplasm] => D-Alanine [cytosol] + H+ [cytosol]

34. D-arabinose transport via proton antiport (periplasm)
   H+ [periplasm] + D Arabinose [cytosol] => H+ [cytosol] + D Arabinose [periplasm]
   Genes: WP_006926557.1

35. Ethanol reversible transport via diffusion (periplasm)
   Ethanol [periplasm] <=> Ethanol [cytosol]
   Genes: none (spontaneous)

36. Fatty-acid--CoA ligase (isobutanoate transport via vectoral Co-A coupling)
   ATP [cytosol] + CoA [cytosol] + H+ [periplasm] + Isobutyrate [periplasm] => AMP [cytosol] + H+ [cytosol] + Diphosphate [cytosol] + Isobutyryl-CoA [cytosol]
   Genes: WP_081475037.1

37. Fatty-acid--CoA ligase (butanoate transport via vectoral Co-A coupling)
   ATP [cytosol] + CoA [cytosol] + Butyrate (n-C4:0) [periplasm] + H+ [periplasm] => AMP [cytosol] + Butanoyl-CoA [cytosol] + H+ [cytosol] + Diphosphate [cytosol]
   Genes: WP_081475037.1

38. Fatty-acid--CoA ligase (isovalerate transport via vectoral Co-A coupling)
   ATP [cytosol] + CoA [cytosol] + H+ [periplasm] + 3-Methylbutanoic acid [periplasm] => AMP [cytosol] + H+ [cytosol] + Diphosphate [cytosol] + Isovaleryl-CoA [cytosol]
   Genes: WP_081475037.1

39. Iron(II) transport out via antiport (periplasm)
   Fe2+ [cytosol] + H+ [periplasm] + Potassium [periplasm] => H+ [cytosol] + Potassium [cytosol] + Fe2+ [periplasm]
   Genes: (WP_006926841.1 and WP_006927946.1 and WP_052304156.1 and WP_081475025.1) or (WP_006926841.1 and WP_006930331.1 and WP_006930332.1 and WP_006930333.1) or (WP_006927545.1 and WP_006927946.1 and WP_052304156.1 and WP_081475025.1) or (WP_006927545.1 and WP_006930331.1 and WP_006930332.1 and WP_006930333.1)

40. Enterochelin transport (secretion)
   Enterochelin [cytosol] + H+ [periplasm] => H+ [cytosol] + Enterochelin [periplasm]

41. D-glucuronate transport via proton symport, reversible (periplasm)
   D-Glucuronate [periplasm] + H+ [periplasm] <=> D-Glucuronate [cytosol] + H+ [cytosol]

42. L-glutamate transport via proton symport, reversible (periplasm)
   L-Glutamate [periplasm] + H+ [periplasm] <=> L-Glutamate [cytosol] + H+ [cytosol]
   Genes: WP_006927662.1

43. Glycerol transport via channel (periplasm)
   Glycerol [cytosol] <=> Glycerol [periplasm]
   Genes: none (spontaneous)

44. Glutathione export via ABC system (cytoplasm to periplasm)
   ATP [cytosol] + Reduced glutathione [cytosol] + H2O [cytosol] => ADP [cytosol] + H+ [cytosol] + Phosphate [cytosol] + Reduced glutathione [periplasm]
   Genes: WP_006928270.1

45. H2O transport via diffusion (periplasm)
   H2O [periplasm] <=> H2O [cytosol]
   Genes: none (spontaneous)

46. Hydrogen transport diffusion (periplasm)
   H2 [periplasm] <=> H2 [cytosol]
   Genes: none (spontaneous)

47. Na+/myo-inositol symporter (periplasm)
   Myo-Inositol [periplasm] + Sodium [periplasm] => Myo-Inositol [cytosol] + Sodium [cytosol]
   Genes: WP_006926537.1

48. KDO(2)-lipid IV A transport via ABC system (periplasm)
   ATP [cytosol] + H2O [cytosol] + KDO(2)-lipid IV(A) [cytosol] => ADP [cytosol] + H+ [cytosol] + Phosphate [cytosol] + KDO(2)-lipid IV(A) [periplasm]
   Genes: WP_006927765.1 or WP_006930414.1

49. Methanol reversible transport via diffusion (periplasm)
   Methanol [periplasm] <=> Methanol [cytosol]
   Genes: none (spontaneous)

50. Nickel transport out via antiport (periplasm)
   Nickel [cytosol] + H+ [periplasm] + Potassium [periplasm] => H+ [cytosol] + Potassium [cytosol] + Nickel [periplasm]
   Genes: (WP_006926841.1 and WP_006927946.1 and WP_052304156.1 and WP_081475025.1) or (WP_006926841.1 and WP_006930331.1 and WP_006930332.1 and WP_006930333.1) or (WP_006927545.1 and WP_006927946.1 and WP_052304156.1 and WP_081475025.1) or (WP_006927545.1 and WP_006930331.1 and WP_006930332.1 and WP_006930333.1)

51. Oxalate:Formate antiporter (periplasm)
   Formate [cytosol] + Oxalate [periplasm] <=> Oxalate [cytosol] + Formate [periplasm]

52. Phosphatidate transport via ABC system (n-C12:0, periplasm)
   ATP [cytosol] + H2O [cytosol] + 1,2-didodecanoyl-sn-glycerol 3-phosphate [cytosol] => ADP [cytosol] + H+ [cytosol] + Phosphate [cytosol] + 1,2-didodecanoyl-sn-glycerol 3-phosphate [periplasm]
   Genes: WP_006927765.1 or WP_006930414.1

53. Phosphatidate transport via ABC system (n-C14:0, periplasm)
   ATP [cytosol] + H2O [cytosol] + 1,2-ditetradecanoyl-sn-glycerol 3-phosphate [cytosol] => ADP [cytosol] + H+ [cytosol] + Phosphate [cytosol] + 1,2-ditetradecanoyl-sn-glycerol 3-phosphate [periplasm]
   Genes: WP_006927765.1 or WP_006930414.1

54. Phosphatidate transport via ABC system (n-C14:1, periplasm)
   ATP [cytosol] + H2O [cytosol] + 1,2-ditetradec-7-enoyl-sn-glycerol 3-phosphate [cytosol] => ADP [cytosol] + H+ [cytosol] + Phosphate [cytosol] + 1,2-ditetradec-7-enoyl-sn-glycerol 3-phosphate [periplasm]
   Genes: WP_006927765.1 or WP_006930414.1

55. Phosphatidate transport via ABC system (n-C16:0, periplasm)
   ATP [cytosol] + H2O [cytosol] + 1,2-dihexadecanoyl-sn-glycerol 3-phosphate [cytosol] => ADP [cytosol] + H+ [cytosol] + Phosphate [cytosol] + 1,2-dihexadecanoyl-sn-glycerol 3-phosphate [periplasm]
   Genes: WP_006927765.1 or WP_006930414.1

56. Phosphatidate transport via ABC system (n-C16:1, periplasm)
   ATP [cytosol] + H2O [cytosol] + 1,2-dihexadec-9-enoyl-sn-glycerol 3-phosphate [cytosol] => ADP [cytosol] + H+ [cytosol] + Phosphate [cytosol] + 1,2-dihexadec-9-enoyl-sn-glycerol 3-phosphate [periplasm]
   Genes: WP_006927765.1 or WP_006930414.1

57. Phosphatidate transport via ABC system (n-C18:0, periplasm)
   ATP [cytosol] + H2O [cytosol] + 1,2-dioctadecanoyl-sn-glycerol 3-phosphate [cytosol] => ADP [cytosol] + H+ [cytosol] + Phosphate [cytosol] + 1,2-dioctadecanoyl-sn-glycerol 3-phosphate [periplasm]
   Genes: WP_006927765.1 or WP_006930414.1

58. Phosphatidate transport via ABC system (n-C18:1, periplasm)
   ATP [cytosol] + H2O [cytosol] + 1,2-dioctadec-11-enoyl-sn-glycerol 3-phosphate [cytosol] => ADP [cytosol] + H+ [cytosol] + Phosphate [cytosol] + 1,2-dioctadec-11-enoyl-sn-glycerol 3-phosphate [periplasm]
   Genes: WP_006927765.1 or WP_006930414.1

59. Phosphatidylethanolamine transport via ABC system (n-C12:0, periplasm)
   ATP [cytosol] + H2O [cytosol] + Phosphatidylethanolamine (didodecanoyl, n-C12:0) [cytosol] => ADP [cytosol] + H+ [cytosol] + Phosphate [cytosol] + Phosphatidylethanolamine (didodecanoyl, n-C12:0) [periplasm]
   Genes: WP_006927765.1 or WP_006930414.1

60. Phosphatidylethanolamine transport via ABC system (n-C14:0, periplasm)
   ATP [cytosol] + H2O [cytosol] + Phosphatidylethanolamine (ditetradecanoyl, n-C14:0) [cytosol] => ADP [cytosol] + H+ [cytosol] + Phosphate [cytosol] + Phosphatidylethanolamine (ditetradecanoyl, n-C14:0) [periplasm]
   Genes: WP_006927765.1 or WP_006930414.1

61. Phosphatidylethanolamine transport via ABC system (n-C14:1, periplasm)
   ATP [cytosol] + H2O [cytosol] + Phosphatidylethanolamine (ditetradec-7-enoyl, n-C14:1) [cytosol] => ADP [cytosol] + H+ [cytosol] + Phosphate [cytosol] + Phosphatidylethanolamine (ditetradec-7-enoyl, n-C14:1) [periplasm]
   Genes: WP_006927765.1 or WP_006930414.1

62. Phosphatidylethanolamine transport via ABC system (n-C16:0, periplasm)
   ATP [cytosol] + H2O [cytosol] + Phosphatidylethanolamine (dihexadecanoyl, n-C16:0) [cytosol] => ADP [cytosol] + H+ [cytosol] + Phosphate [cytosol] + Phosphatidylethanolamine (dihexadecanoyl, n-C16:0) [periplasm]
   Genes: WP_006927765.1 or WP_006930414.1

63. Phosphatidylethanolamine transport via ABC system (n-C16:1, periplasm)
   ATP [cytosol] + H2O [cytosol] + Phosphatidylethanolamine (dihexadec-9enoyl, n-C16:1) [cytosol] => ADP [cytosol] + H+ [cytosol] + Phosphate [cytosol] + Phosphatidylethanolamine (dihexadec-9enoyl, n-C16:1) [periplasm]
   Genes: WP_006927765.1 or WP_006930414.1

64. Phosphatidylethanolamine transport via ABC system (n-C18:0, periplasm)
   ATP [cytosol] + H2O [cytosol] + Phosphatidylethanolamine (dioctadecanoyl, n-C18:0) [cytosol] => ADP [cytosol] + H+ [cytosol] + Phosphate [cytosol] + Phosphatidylethanolamine (dioctadecanoyl, n-C18:0) [periplasm]
   Genes: WP_006927765.1 or WP_006930414.1

65. Phosphatidylethanolamine transport via ABC system (n-C18:1, periplasm)
   ATP [cytosol] + H2O [cytosol] + Phosphatidylethanolamine (dioctadec-11-enoyl, n-C18:1) [cytosol] => ADP [cytosol] + H+ [cytosol] + Phosphate [cytosol] + Phosphatidylethanolamine (dioctadec-11-enoyl, n-C18:1) [periplasm]
   Genes: WP_006927765.1 or WP_006930414.1

66. Phosphatidylglycerol transport via ABC system (n-C12:0, periplasm)
   ATP [cytosol] + H2O [cytosol] + Phosphatidylglycerol (didodecanoyl, n-C12:0) [cytosol] => ADP [cytosol] + H+ [cytosol] + Phosphate [cytosol] + Phosphatidylglycerol (didodecanoyl, n-C12:0) [periplasm]
   Genes: WP_006927765.1 or WP_006930414.1

67. Phosphatidylglycerol transport via ABC system (n-C14:0, periplasm)
   ATP [cytosol] + H2O [cytosol] + Phosphatidylglycerol (ditetradecanoyl, n-C14:0) [cytosol] => ADP [cytosol] + H+ [cytosol] + Phosphate [cytosol] + Phosphatidylglycerol (ditetradecanoyl, n-C14:0) [periplasm]
   Genes: WP_006927765.1 or WP_006930414.1

68. Phosphatidylglycerol transport via ABC system (n-C14:1, periplasm)
   ATP [cytosol] + H2O [cytosol] + Phosphatidylglycerol (ditetradec-7-enoyl, n-C14:1) [cytosol] => ADP [cytosol] + H+ [cytosol] + Phosphate [cytosol] + Phosphatidylglycerol (ditetradec-7-enoyl, n-C14:1) [periplasm]
   Genes: WP_006927765.1 or WP_006930414.1

69. Phosphatidylglycerol transport via ABC system (n-C16:0, periplasm)
   ATP [cytosol] + H2O [cytosol] + Phosphatidylglycerol (dihexadecanoyl, n-C16:0) [cytosol] => ADP [cytosol] + H+ [cytosol] + Phosphate [cytosol] + Phosphatidylglycerol (dihexadecanoyl, n-C16:0) [periplasm]
   Genes: WP_006927765.1 or WP_006930414.1

70. Phosphatidylglycerol transport via ABC system (n-C16:1, periplasm)
   ATP [cytosol] + H2O [cytosol] + Phosphatidylglycerol (dihexadec-9-enoyl, n-C16:1) [cytosol] => ADP [cytosol] + H+ [cytosol] + Phosphate [cytosol] + Phosphatidylglycerol (dihexadec-9-enoyl, n-C16:1) [periplasm]
   Genes: WP_006927765.1 or WP_006930414.1

71. Phosphatidylglycerol transport via ABC system (n-C18:0, periplasm)
   ATP [cytosol] + H2O [cytosol] + Phosphatidylglycerol (dioctadecanoyl, n-C18:0) [cytosol] => ADP [cytosol] + H+ [cytosol] + Phosphate [cytosol] + Phosphatidylglycerol (dioctadecanoyl, n-C18:0) [periplasm]
   Genes: WP_006927765.1 or WP_006930414.1

72. Phosphatidylglycerol transport via ABC system (n-C18:1, periplasm)
   ATP [cytosol] + H2O [cytosol] + Phosphatidylglycerol (dioctadec-11-enoyl, n-C18:1) [cytosol] => ADP [cytosol] + H+ [cytosol] + Phosphate [cytosol] + Phosphatidylglycerol (dioctadec-11-enoyl, n-C18:1) [periplasm]
   Genes: WP_006927765.1 or WP_006930414.1

73. Phosphatidylglycerophosphate transport via ABC system (n-C12:0, periplasm)
   ATP [cytosol] + H2O [cytosol] + Phosphatidylglycerophosphate (didodecanoyl, n-C12:0) [cytosol] => ADP [cytosol] + H+ [cytosol] + Phosphate [cytosol] + Phosphatidylglycerophosphate (didodecanoyl, n-C12:0) [periplasm]
   Genes: WP_006927765.1 or WP_006930414.1

74. Phosphatidylglycerophosphate transport via ABC system (n-C14:0, periplasm)
   ATP [cytosol] + H2O [cytosol] + Phosphatidylglycerophosphate (ditetradecanoyl, n-C14:0) [cytosol] => ADP [cytosol] + H+ [cytosol] + Phosphate [cytosol] + Phosphatidylglycerophosphate (ditetradecanoyl, n-C14:0) [periplasm]
   Genes: WP_006927765.1 or WP_006930414.1

75. Phosphatidylglycerophosphate transport via ABC system (n-C14:1, periplasm)
   ATP [cytosol] + H2O [cytosol] + Phosphatidylglycerophosphate (ditetradec-7-enoyl, n-C14:1) [cytosol] => ADP [cytosol] + H+ [cytosol] + Phosphate [cytosol] + Phosphatidylglycerophosphate (ditetradec-7-enoyl, n-C14:1) [periplasm]
   Genes: WP_006927765.1 or WP_006930414.1

76. Phosphatidylglycerophosphate transport via ABC system (n-C16:0, periplasm)
   ATP [cytosol] + H2O [cytosol] + Phosphatidylglycerophosphate (dihexadecanoyl, n-C16:0) [cytosol] => ADP [cytosol] + H+ [cytosol] + Phosphate [cytosol] + Phosphatidylglycerophosphate (dihexadecanoyl, n-C16:0) [periplasm]
   Genes: WP_006927765.1 or WP_006930414.1

77. Phosphatidylglycerophosphate transport via ABC system (n-C16:1, periplasm)
   ATP [cytosol] + H2O [cytosol] + Phosphatidylglycerophosphate (dihexadec-9-enoyl, n-C16:1) [cytosol] => ADP [cytosol] + H+ [cytosol] + Phosphate [cytosol] + Phosphatidylglycerophosphate (dihexadec-9-enoyl, n-C16:1) [periplasm]
   Genes: WP_006927765.1 or WP_006930414.1

78. Phosphatidylglycerophosphate transport via ABC system (n-C18:0, periplasm)
   ATP [cytosol] + H2O [cytosol] + Phosphatidylglycerophosphate (dioctadecanoyl, n-C18:0) [cytosol] => ADP [cytosol] + H+ [cytosol] + Phosphate [cytosol] + Phosphatidylglycerophosphate (dioctadecanoyl, n-C18:0) [periplasm]
   Genes: WP_006927765.1 or WP_006930414.1

79. Phosphatidylglycerophosphate transport via ABC system (n-C18:1, periplasm)
   ATP [cytosol] + H2O [cytosol] + Phosphatidylglycerophosphate (dioctadec-11-enoyl, n-C18:1) [cytosol] => ADP [cytosol] + H+ [cytosol] + Phosphate [cytosol] + Phosphatidylglycerophosphate (dioctadec-11-enoyl, n-C18:1) [periplasm]
   Genes: WP_006927765.1 or WP_006930414.1

80. Inorganic diphosphatase (one proton translocation) (periplasm), EC 3.6.1.1
   H2O [cytosol] + Diphosphate [cytosol] => 2 Phosphate [cytosol] + H+ [periplasm]
   Genes: WP_006929228.1

81. Na+/Propionate symporter (periplasm)
   Sodium [periplasm] + Propionate (n-C3:0) [periplasm] => Sodium [cytosol] + Propionate (n-C3:0) [cytosol]
   Genes: WP_006929938.1

82. Na+/Proline-L symporter (periplasm)
   Sodium [periplasm] + L-Proline [periplasm] => Sodium [cytosol] + L-Proline [cytosol]
   Genes: WP_006929938.1

83. Putrescine transport via ABC system (periplasm), EC 3.6.3.31
   ATP [cytosol] + H2O [cytosol] + Putrescine [periplasm] => ADP [cytosol] + H+ [cytosol] + Phosphate [cytosol] + Putrescine [cytosol]
   Genes: WP_006929603.1

84. Spermidine transport out via proton antiport (periplasm)
   Spermidine [cytosol] + H+ [periplasm] => H+ [cytosol] + Spermidine [periplasm]
   Genes: WP_006928868.1

85. Taurine transport via ABC system (periplasm), EC 3.6.3.36
   ATP [cytosol] + H2O [cytosol] + Taurine [periplasm] => ADP [cytosol] + H+ [cytosol] + Phosphate [cytosol] + Taurine [cytosol]

86. UHBZ1t LPAREN pp RPAREN
   H+ [periplasm] + 4-Hydroxybenzoate [periplasm] <=> 4-Hydroxybenzoate [cytosol] + H+ [cytosol]

87. Zinc transport out via antiport (periplasm)
   Zinc [cytosol] + H+ [periplasm] + Potassium [periplasm] => H+ [cytosol] + Potassium [cytosol] + Zinc [periplasm]
   Genes: (WP_006926841.1 and WP_006927946.1 and WP_052304156.1 and WP_081475025.1) or (WP_006926841.1 and WP_006930331.1 and WP_006930332.1 and WP_006930333.1) or (WP_006927545.1 and WP_006927946.1 and WP_052304156.1 and WP_081475025.1) or (WP_006927545.1 and WP_006930331.1 and WP_006930332.1 and WP_006930333.1)

Subsystem: Transport, Inner Membrane